L-lysine degradation via saccharopine pathway in Hansschlegelia beijingensis

Class: Amino-acid degradation. Proteins placed by automatic annotation (unreviewed entries).

Sub-pathway: glutaryl-CoA from L-lysine
Step 6 of 6: dihydrolipoyllysine-residue succinyltransferase (EC 2.3.1.61). Genes: GGR24_001801 (A0A7W6GGW1)
  N(6)-[(R)-dihydrolipoyl]-L-lysyl-[protein] + succinyl-CoA = N(6)-[(R)-S(8)-succinyldihydrolipoyl]-L-lysyl-[protein] + CoA [RHEA:15213]
